Pyridoxal phosphate biosynthesis in Nibricoccus aquaticus HZ-65

Genome GCF_002310495.1 (Verrucomicrobiota); 4 of 8 orthologous groups present.

- dxs, Deoxyxylulose-5-phosphate synthase (COG1154; EC 2.2.1.7): CMV30_RS12460 (WP_096056336.1, 647 aa)
  D-glyceraldehyde 3-phosphate + pyruvate + H(+) = 1-deoxy-D-xylulose 5-phosphate + CO2
- pdxA, 4-hydroxy-L-threonine phosphate dehydrogenase PdxA (COG1995; EC 1.1.1.262): CMV30_RS05080 (WP_096055007.1, 339 aa), CMV30_RS13150 (WP_245844185.1, 312 aa)
  4-(phosphooxy)-L-threonine + NAD(+) = 3-amino-2-oxopropyl phosphate + CO2 + NADH
- pdxJ, Pyridoxine 5'-phosphate synthase PdxJ (COG0854; EC 2.6.99.2): CMV30_RS07640 (WP_096055460.1, 247 aa)
  3-amino-2-oxopropyl phosphate + 1-deoxy-D-xylulose 5-phosphate = pyridoxine 5'-phosphate + phosphate + 2 H2O + H(+)
- pdxH, Pyridoxine/pyridoxamine 5'-phosphate oxidase (COG0259; EC 1.4.3.5): CMV30_RS07170 (WP_096055380.1, 212 aa), CMV30_RS18225 (WP_096057356.1, 195 aa)
  (1) pyridoxamine 5'-phosphate + O2 + H2O = pyridoxal 5'-phosphate + H2O2 + NH4(+). (2) pyridoxine 5'-phosphate + O2 = pyridoxal 5'-phosphate + H2O2
Not found in this genome: PdxB (COG1052), pdxK (COG2240), SNZ1 (COG0214), SNZ2 (COG0311)
